EMBL GEMs Chryseobacterium hispalense DSM 25574: Transport, Outer Membrane Porin
Organism: Chryseobacterium hispalense DSM 25574
74 reactions and 3 genes.
The model file names no subsystems; reactions are grouped by the subsystem or pathway that their identifiers have in BiGG, VMH, KEGG or MetaCyc, so a group may be only a fragment of its pathway.

1. Acetate transport via diffusion (extracellular to periplasm)
   Acetate [extracellular space] <-> Acetate [periplasm]
   Genes: WP_029294293.1 or WP_029296728.1

2. Alpha-ketoglutarate transport via diffusion (extracellular to periplasm)
   2-Oxoglutarate [extracellular space] <-> 2-Oxoglutarate [periplasm]

3. GlcNAc-anhMurNAc transport via diffusion (extracellular to periplasm)
   N-Acetyl-D-glucosamine(anhydrous)N-Acetylmuramic acid [extracellular space] <-> N-Acetyl-D-glucosamine(anhydrous)N-Acetylmuramic acid [periplasm]

4. L-asparagine transport via diffusion (extracellular to periplasm)
   L-Asparagine [extracellular space] <-> L-Asparagine [periplasm]

5. Arsenite transport via diffusion (extracellular to periplasm)
   Arsenite [extracellular space] <-> Arsenite [periplasm]

6. L-aspartate transport via diffusion (extracellular to periplasm)
   L-Aspartate [extracellular space] <-> L-Aspartate [periplasm]

7. Butyrate transport via diffusion (extracellular to periplasm)
   Butyrate (n-C4:0) [extracellular space] <-> Butyrate (n-C4:0) [periplasm]
   Genes: WP_029294293.1 or WP_029296728.1

8. Calcium (Ca+2) transport via diffusion (extracellular to periplasm), EC 3.6.3.8
   Calcium [extracellular space] <-> Calcium [periplasm]
   Genes: WP_029294293.1 or WP_029296728.1

9. Cadmium (Cd+2) transport via diffusion (extracellular to periplasm)
   Cadmium [extracellular space] <-> Cadmium [periplasm]
   Genes: WP_029294293.1 or WP_029296728.1

10. L-Cysteinylglycine transport via diffusion (extracellular to periplasm)
   Cys-Gly [extracellular space] <-> Cys-Gly [periplasm]

11. Cellobiose transport transport via diffusion extracellular to periplasm
   Cellobiose [extracellular space] <-> Cellobiose [periplasm]
   Genes: WP_029295826.1

12. Cellobiose transport via permease
   Cellobiose [periplasm] -> Cellobiose [cytosol]

13. Chloride (Cl-1) transport via diffusion (extracellular to periplasm)
   Chloride [extracellular space] <-> Chloride [periplasm]
   Genes: WP_029294293.1 or WP_029296728.1

14. CO2 transport via diffusion (extracellular to periplasm)
   CO2 [extracellular space] <-> CO2 [periplasm]
   Genes: WP_029294293.1 or WP_029296728.1

15. Cobalt (Co+2) transport via diffusion (extracellular to periplasm)
   Co2+ [extracellular space] <-> Co2+ [periplasm]
   Genes: WP_029294293.1 or WP_029296728.1

16. Copper (Cu+2) transport via diffusion (extracellular to periplasm)
   Cu2+ [extracellular space] <-> Cu2+ [periplasm]
   Genes: WP_029294293.1 or WP_029296728.1

17. Copper (Cu+1) transport via diffusion (extracellular to periplasm)
   Cu+ [extracellular space] <-> Cu+ [periplasm]
   Genes: WP_029294293.1 or WP_029296728.1

18. L-cysteine transport via diffusion (extracellular to periplasm)
   L-Cysteine [extracellular space] <-> L-Cysteine [periplasm]

19. D-Alanine transport via diffusion (extracellular to periplasm)
   D-Alanine [extracellular space] <-> D-Alanine [periplasm]

20. D-arabinose transport via diffusion (extracellular to periplasm)
   D Arabinose [extracellular space] <-> D Arabinose [periplasm]
   Genes: WP_029295826.1

21. Deoxyguanosine transport via diffusion (extracellular to periplasm)
   Deoxyguanosine [extracellular space] <-> Deoxyguanosine [periplasm]

22. Deoxyinosine transport via diffusion (extracellular to periplasm)
   Deoxyinosine [extracellular space] <-> Deoxyinosine [periplasm]

23. Ethanol transport via diffusion (extracellular to periplasm)
   Ethanol [extracellular space] <-> Ethanol [periplasm]
   Genes: WP_029294293.1 or WP_029296728.1

24. Iron (II) transport via diffusion (extracellular to periplasm)
   Fe2+ [extracellular space] <-> Fe2+ [periplasm]
   Genes: WP_029294293.1 or WP_029296728.1

25. Iron (III) transport via diffusion (extracellular to periplasm)
   Fe3+ [extracellular space] <-> Fe3+ [periplasm]
   Genes: WP_029294293.1 or WP_029296728.1

26. Formate transport via diffusion (extracellular to periplasm)
   Formate [extracellular space] <-> Formate [periplasm]
   Genes: WP_029294293.1 or WP_029296728.1

27. Fumarate transport via diffusion (extracellular to periplasm)
   Fumarate [extracellular space] <-> Fumarate [periplasm]

28. D-glucose 1-phosphate transport via diffusion
   D-Glucose 1-phosphate [extracellular space] <-> D-Glucose 1-phosphate [periplasm]

29. Glycero-3-phosphoethanolamine transport via diffusion (extracellular to periplasm)
   Sn-Glycero-3-phosphoethanolamine [extracellular space] <-> Sn-Glycero-3-phosphoethanolamine [periplasm]

30. D-galactose 1-phosphate transport via diffusion (extracellular to periplasm)
   Alpha-D-Galactose 1-phosphate [extracellular space] <-> Alpha-D-Galactose 1-phosphate [periplasm]

31. D-galactose transport via diffusion (extracellular to periplasm)
   D-Galactose [extracellular space] <-> D-Galactose [periplasm]

32. D-galacturonate transport via diffusion (extracellular to periplasm)
   D-Galacturonate [extracellular space] <-> D-Galacturonate [periplasm]
   Genes: WP_029294293.1 or WP_029296728.1

33. Glucose transport via diffusion (extracellular to periplasm)
   D-Glucose [extracellular space] <-> D-Glucose [periplasm]

34. D-glucuronat transport via diffusion (extracellular to periplasm)
   D-Glucuronate [extracellular space] <-> D-Glucuronate [periplasm]
   Genes: WP_029294293.1 or WP_029296728.1

35. L-glutamine transport via diffusion (extracellular to periplasm)
   L-Glutamine [extracellular space] <-> L-Glutamine [periplasm]

36. Glycerol transport via diffusion (extracellular to periplasm)
   Glycerol [extracellular space] <-> Glycerol [periplasm]
   Genes: WP_029294293.1 or WP_029296728.1

37. Guanosine transport via diffusion (extracellular to periplasm)
   Guanosine [extracellular space] <-> Guanosine [periplasm]

38. Glutathione transport via diffusion (extracellular to periplasm)
   Reduced glutathione [extracellular space] <-> Reduced glutathione [periplasm]

39. H2O transport via diffusion (extracellular to periplasm)
   H2O [extracellular space] <-> H2O [periplasm]
   Genes: WP_029294293.1 or WP_029296728.1 (can also be spontaneous)

40. Hydrogen transport via diffusion (extracellular to periplasm)
   H2 [extracellular space] <-> H2 [periplasm]
   Genes: WP_029294293.1 or WP_029296728.1

41. Proton transport via diffusion (extracellular to periplasm)
   H+ [extracellular space] <-> H+ [periplasm]
   Genes: WP_029294293.1 or WP_029296728.1

42. Hypoxanthine transport via diffusion (extracellular to periplasm)
   Hypoxanthine [extracellular space] <-> Hypoxanthine [periplasm]
   Genes: WP_029294293.1 or WP_029296728.1

43. L-isoleucine transport via diffusion (extracellular to periplasm)
   L-Isoleucine [extracellular space] <-> L-Isoleucine [periplasm]
   Genes: WP_029294293.1 or WP_029296728.1

44. Inositol transport via diffusion (extracellular to periplasm)
   Myo-Inositol [extracellular space] <-> Myo-Inositol [periplasm]

45. Potassium transport via diffusion (extracellular to periplasm)
   Potassium [extracellular space] <-> Potassium [periplasm]
   Genes: WP_029294293.1 or WP_029296728.1

46. L-alanyl-L-glutamate transport via diffusion (extracellular to periplasm)
   L-alanine-L-glutamate [extracellular space] <-> L-alanine-L-glutamate [periplasm]

47. L-leucine transport via diffusion (extracellular to periplasm)
   L-Leucine [extracellular space] <-> L-Leucine [periplasm]
   Genes: WP_029294293.1 or WP_029296728.1

48. L-Lyxose transport via diffusion (extracellular to periplasm)
   L-Lyxose [extracellular space] <-> L-Lyxose [periplasm]

49. D-Malate transport via diffusion (extracellular to periplasm)
   D-Malate [extracellular space] <-> D-Malate [periplasm]

50. Methanol transport via diffusion (extracellular to periplasm)
   Methanol [extracellular space] <-> Methanol [periplasm]
   Genes: WP_029294293.1 or WP_029296728.1

51. L-methionine transport via diffusion (extracellular to periplasm)
   L-Methionine [extracellular space] <-> L-Methionine [periplasm]

52. Magnesium (Mg+2) transport via diffusion (extracellular to periplasm)
   Magnesium [extracellular space] <-> Magnesium [periplasm]
   Genes: WP_029294293.1 or WP_029296728.1

53. Molybdate transport via diffusion (extracellular to periplasm)
   Molybdate [extracellular space] <-> Molybdate [periplasm]
   Genes: WP_029294293.1 or WP_029296728.1

54. Nitrious oxide transport via diffusion (extracellular to periplasm)
   Nitrous oxide [extracellular space] <-> Nitrous oxide [periplasm]

55. Sodium transport via diffusion (extracellular to periplasm)
   Sodium [extracellular space] <-> Sodium [periplasm]
   Genes: WP_029294293.1 or WP_029296728.1

56. Ammonia transport via diffusion (extracellular to periplasm)
   Ammonium [extracellular space] <-> Ammonium [periplasm]
   Genes: WP_029294293.1 or WP_029296728.1 (can also be spontaneous)

57. Nickel transport via diffusion (extracellular to periplasm)
   Nickel [extracellular space] <-> Nickel [periplasm]
   Genes: WP_029294293.1 or WP_029296728.1

58. NMN transport via diffusion (extracellular to periplasm)
   NMN [extracellular space] <-> NMN [periplasm]

59. Nitrite transport via diffusion (extracellular to periplasm)
   Nitrite [extracellular space] <-> Nitrite [periplasm]
   Genes: WP_029294293.1 or WP_029296728.1

60. Nitrate transport via diffusion (extracellular to periplasm)
   Nitrate [extracellular space] <-> Nitrate [periplasm]
   Genes: WP_029294293.1 or WP_029296728.1

61. Nitric oxide transport via diffusion (extracellular to periplasm)
   Nitric oxide [extracellular space] <-> Nitric oxide [periplasm]

62. Oxaloacetate transport via diffusion extracellular to periplasm, EC 5.3.2.2
   Oxaloacetate [extracellular space] <-> Oxaloacetate [periplasm]

63. Orotate transport via diffusion (extracellular to periplasm)
   Orotate [extracellular space] <-> Orotate [periplasm]

64. Phosphate transport via diffusion (extracellular to periplasm)
   Phosphate [extracellular space] <-> Phosphate [periplasm]
   Genes: WP_029294293.1 or WP_029296728.1

65. Propionate transport via diffusion
   Propionate (n-C3:0) [extracellular space] <-> Propionate (n-C3:0) [periplasm]
   Genes: WP_029294293.1 or WP_029296728.1

66. L-Prolinylglycine transport via diffusion (extracellular to periplasm)
   L-Prolinylglycine [extracellular space] <-> L-Prolinylglycine [periplasm]

67. Pyruvate transport via diffusion (extracellular to periplasm)
   Pyruvate [extracellular space] <-> Pyruvate [periplasm]
   Genes: WP_029294293.1 or WP_029296728.1

68. Ribose transport via diffusion (extracellular to periplasm)
   D-Ribose [extracellular space] <-> D-Ribose [periplasm]

69. L-rhamnose transport via diffusion (extracellular to periplasm)
   L-Rhamnose [extracellular space] <-> L-Rhamnose [periplasm]

70. Sulfate transport via diffusion (extracellular to periplasm)
   Sulfate [extracellular space] <-> Sulfate [periplasm]
   Genes: WP_029294293.1 or WP_029296728.1

71. D-tartrate transport via diffusion (extracellular to periplasm)
   D-tartrate [extracellular space] <-> D-tartrate [periplasm]

72. Taurine transport via diffusion (extracellular to periplasm)
   Taurine [extracellular space] <-> Taurine [periplasm]
   Genes: WP_029294293.1 or WP_029296728.1

73. L-valine transport via diffusion (extracellular to periplasm)
   L-Valine [extracellular space] <-> L-Valine [periplasm]
   Genes: WP_029294293.1 or WP_029296728.1

74. Zinc (Zn+2) transport via diffusion (extracellular to periplasm)
   Zinc [extracellular space] <-> Zinc [periplasm]
   Genes: WP_029294293.1 or WP_029296728.1